One subsystem of EMBL GEMs Phenylobacterium immobile ATCC 35973 strain E, a genome-scale metabolic model of Phenylobacterium immobile ATCC 35973 strain E: 127 reactions and 46 genes.
The model file names no subsystems; reactions are grouped by the subsystem or pathway that their identifiers have in BiGG, VMH, KEGG or MetaCyc, so a group may be only a fragment of its pathway.

- Acetoacetyl-ACP + H+ + NADPH <=> (3R)-3-Hydroxyacyl-[acyl-carrier protein] + NADP+ in the cytosol. 3-oxoacyl-[acyl-carrier-protein] reductase (n-C4:0) (EC 1.1.1.100), encoded by WP_091735944.1 or WP_091737624.1 or WP_091739408.1 or WP_091739456.1 or WP_091740796.1.
- (3R)-3-Hydroxyacyl-[acyl-carrier protein] => But-2-enoyl-[acyl-carrier protein] + H2O in the cytosol. 3-hydroxyacyl-[acyl-carrier-protein] dehydratase (n-C4:0) (EC 4.2.1.58), encoded by WP_091735796.1 or WP_091739660.1.
- But-2-enoyl-[acyl-carrier protein] + H+ + NADH => Butyryl-ACP (n-C4:0ACP) + NAD+ in the cytosol. Enoyl-[acyl-carrier-protein] reductase (NADH) (n-C4:0) (EC 2.3.1.-), encoded by WP_091742120.1.
- Butyryl-ACP (n-C4:0ACP) + H+ + Malonyl-[acyl-carrier protein] => 3-Oxohexanoyl-[acyl-carrier protein] + Acyl carrier protein + CO2 in the cytosol. 3-oxoacyl-[acyl-carrier-protein] synthase (n-C6:0) (EC 2.3.1.86), encoded by WP_091735793.1 or WP_091738814.1 or WP_091739414.1.
- 3-Oxohexanoyl-[acyl-carrier protein] + H+ + NADPH <=> (R)-3-Hydroxyhexanoyl-[acyl-carrier protein] + NADP+ in the cytosol. 3-oxoacyl-[acyl-carrier-protein] reductase (n-C6:0) (EC 2.3.1.86), encoded by WP_091735944.1 or WP_091737624.1 or WP_091739408.1 or WP_091739456.1 or WP_091740796.1.
- (R)-3-Hydroxyhexanoyl-[acyl-carrier protein] => H2O + Trans-Hex-2-enoyl-[acyl-carrier protein] in the cytosol. 3-hydroxyacyl-[acyl-carrier-protein] dehydratase (n-C6:0) (EC 4.2.1.59), encoded by WP_091735796.1 or WP_091739660.1.
- H+ + NADH + Trans-Hex-2-enoyl-[acyl-carrier protein] => Hexanoyl-ACP (n-C6:0ACP) + NAD+ in the cytosol. Enoyl-[acyl-carrier-protein] reductase (NADH) (n-C6:0) (EC 2.3.1.-), encoded by WP_091742120.1.
- H+ + Hexanoyl-ACP (n-C6:0ACP) + Malonyl-[acyl-carrier protein] => 3-Oxooctanoyl-[acyl-carrier protein] + Acyl carrier protein + CO2 in the cytosol. 3-oxoacyl-[acyl-carrier-protein] synthase (n-C8:0) (EC 2.3.1.86), encoded by WP_091735793.1 or WP_091738814.1 or WP_091739414.1.
- 3-Oxooctanoyl-[acyl-carrier protein] + H+ + NADPH <=> (R)-3-Hydroxyoctanoyl-[acyl-carrier protein] + NADP+ in the cytosol. 3-oxoacyl-[acyl-carrier-protein] reductase (n-C8:0) (EC 2.3.1.86), encoded by WP_091735944.1 or WP_091737624.1 or WP_091739408.1 or WP_091739456.1 or WP_091740796.1.
- (R)-3-Hydroxyoctanoyl-[acyl-carrier protein] => H2O + Trans-Oct-2-enoyl-[acyl-carrier protein] in the cytosol. 3-hydroxyacyl-[acyl-carrier-protein] dehydratase (n-C8:0) (EC 4.2.1.59), encoded by WP_091735796.1 or WP_091739660.1.
- H+ + NADH + Trans-Oct-2-enoyl-[acyl-carrier protein] => NAD+ + Octanoyl-ACP (n-C8:0ACP) in the cytosol. Enoyl-[acyl-carrier-protein] reductase (NADH) (n-C8:0) (EC 2.3.1.-), encoded by WP_091742120.1.
- H+ + Malonyl-[acyl-carrier protein] + Octanoyl-ACP (n-C8:0ACP) => 3-Oxodecanoyl-[acyl-carrier protein] + Acyl carrier protein + CO2 in the cytosol. 3-oxoacyl-[acyl-carrier-protein] synthase (n-C10:0) (EC 2.3.1.86), encoded by WP_091735793.1 or WP_091738814.1 or WP_091739414.1.
- 3-Oxodecanoyl-[acyl-carrier protein] + H+ + NADPH <=> (R)-3-Hydroxydecanoyl-[acyl-carrier protein] + NADP+ in the cytosol. 3-oxoacyl-[acyl-carrier-protein] reductase (n-C10:0) (EC 2.3.1.86), encoded by WP_091735944.1 or WP_091737624.1 or WP_091739408.1 or WP_091739456.1 or WP_091740796.1.
- (R)-3-Hydroxydecanoyl-[acyl-carrier protein] => H2O + Trans-Dec-2-enoyl-[acyl-carrier protein] in the cytosol. 3-hydroxyacyl-[acyl-carrier-protein] dehydratase (n-C10:0) (EC 4.2.1.59), encoded by WP_091735796.1 or WP_091739660.1.
- H+ + NADH + Trans-Dec-2-enoyl-[acyl-carrier protein] => Decanoyl-ACP (n-C10:0ACP) + NAD+ in the cytosol. Enoyl-[acyl-carrier-protein] reductase (NADH) (n-C10:0) (EC 2.3.1.-), encoded by WP_091742120.1.
- Decanoyl-ACP (n-C10:0ACP) + H+ + Malonyl-[acyl-carrier protein] => 3-Oxododecanoyl-[acyl-carrier protein] + Acyl carrier protein + CO2 in the cytosol. 3-oxoacyl-[acyl-carrier-protein] synthase (n-C12:0) (EC 2.3.1.86), encoded by WP_091735793.1 or WP_091738814.1 or WP_091739414.1.
- 3-Oxododecanoyl-[acyl-carrier protein] + H+ + NADPH <=> (R)-3-Hydroxydodecanoyl-[acyl-carrier protein] + NADP+ in the cytosol. 3-oxoacyl-[acyl-carrier-protein] reductase (n-C12:0) (EC 2.3.1.86), encoded by WP_091735944.1 or WP_091737624.1 or WP_091739408.1 or WP_091739456.1 or WP_091740796.1.
- (R)-3-Hydroxydodecanoyl-[acyl-carrier protein] => H2O + Trans-Dodec-2-enoyl-[acyl-carrier protein] in the cytosol. 3-hydroxyacyl-[acyl-carrier-protein] dehydratase (n-C12:0) (EC 4.2.1.59), encoded by WP_091735796.1 or WP_091739660.1.
- H+ + NADH + Trans-Dodec-2-enoyl-[acyl-carrier protein] => Dodecanoyl-ACP (n-C12:0ACP) + NAD+ in the cytosol. Enoyl-[acyl-carrier-protein] reductase (NADH) (n-C12:0) (EC 2.3.1.-), encoded by WP_091742120.1.
- Dodecanoyl-ACP (n-C12:0ACP) + H+ + Malonyl-[acyl-carrier protein] => 3-Oxotetradecanoyl-[acyl-carrier protein] + Acyl carrier protein + CO2 in the cytosol. 3-oxoacyl-[acyl-carrier-protein] synthase (n-C14:0) (EC 2.3.1.86), encoded by WP_091735793.1 or WP_091738814.1 or WP_091739414.1.
- 3-Oxotetradecanoyl-[acyl-carrier protein] + H+ + NADPH <=> (R)-3-Hydroxytetradecanoyl-[acyl-carrier protein] + NADP+ in the cytosol. 3-oxoacyl-[acyl-carrier-protein] reductase (n-C14:0) (EC 2.3.1.86), encoded by WP_091735944.1 or WP_091737624.1 or WP_091739408.1 or WP_091739456.1 or WP_091740796.1.
- (R)-3-Hydroxytetradecanoyl-[acyl-carrier protein] => H2O + Trans-Tetradec-2-enoyl-[acyl-carrier protein] in the cytosol. 3-hydroxyacyl-[acyl-carrier-protein] dehydratase (n-C14:0) (EC 4.2.1.59), encoded by WP_091735796.1 or WP_091739660.1.
- H+ + NADH + Trans-Tetradec-2-enoyl-[acyl-carrier protein] => Myristoyl-ACP (n-C14:0ACP) + NAD+ in the cytosol. Enoyl-[acyl-carrier-protein] reductase (NADH) (n-C14:0) (EC 2.3.1.-), encoded by WP_091742120.1.
- H+ + Malonyl-[acyl-carrier protein] + Myristoyl-ACP (n-C14:0ACP) => 3-Oxohexadecanoyl-[acyl-carrier protein] + Acyl carrier protein + CO2 in the cytosol. 3-oxoacyl-[acyl-carrier-protein] synthase (n-C16:0) (EC 2.3.1.86), encoded by WP_091735793.1 or WP_091738814.1 or WP_091739414.1.
- 3-Oxohexadecanoyl-[acyl-carrier protein] + H+ + NADPH <=> R-3-hydroxypalmitoyl-[acyl-carrier protein] + NADP+ in the cytosol. 3-oxoacyl-[acyl-carrier-protein] reductase (n-C16:0) (EC 2.3.1.86), encoded by WP_091735944.1 or WP_091737624.1 or WP_091739408.1 or WP_091739456.1 or WP_091740796.1.
- R-3-hydroxypalmitoyl-[acyl-carrier protein] => H2O + Trans-Hexadec-2-enoyl-[acyl-carrier protein] in the cytosol. 3-hydroxyacyl-[acyl-carrier-protein] dehydratase (n-C16:0) (EC 4.2.1.59), encoded by WP_091735796.1 or WP_091739660.1.
- H+ + NADH + Trans-Hexadec-2-enoyl-[acyl-carrier protein] => NAD+ + Palmitoyl-ACP (n-C16:0ACP) in the cytosol. Enoyl-[acyl-carrier-protein] reductase (NADH) (n-C16:0) (EC 1.3.1.9), encoded by WP_091742120.1.
- H+ + Malonyl-[acyl-carrier protein] + Palmitoyl-ACP (n-C16:0ACP) => 3-Oxooctadecanoyl-[acyl-carrier protein] + Acyl carrier protein + CO2 in the cytosol. 3-oxoacyl-[acyl-carrier-protein] synthase (n-C18:0) (EC 2.3.1.41), encoded by WP_091735793.1 or WP_091738814.1 or WP_091739414.1.
- 3-Oxooctadecanoyl-[acyl-carrier protein] + H+ + NADPH <=> (R)-3-Hydroxyoctadecanoyl-[acyl-carrier protein] + NADP+ in the cytosol. 3-oxoacyl-[acyl-carrier-protein] reductase (n-C18:0) (EC 1.1.1.100), encoded by WP_091735944.1 or WP_091737624.1 or WP_091739408.1 or WP_091739456.1 or WP_091740796.1.
- (R)-3-Hydroxyoctadecanoyl-[acyl-carrier protein] => H2O + Trans-octadec-2-enoyl-[acyl-carrier protein] in the cytosol. 3-hydroxyacyl-[acyl-carrier-protein] dehydratase (n-C18:0) (EC 4.2.1.61), encoded by WP_091735796.1 or WP_091739660.1.
- H+ + NADH + Trans-octadec-2-enoyl-[acyl-carrier protein] => NAD+ + Octadecanoyl-ACP (n-C18:0ACP) in the cytosol. Enoyl-[acyl-carrier-protein] reductase (NADH) (n-C18:0) (EC 1.3.1.9), encoded by WP_091742120.1.
- H+ + NADPH + Trans-octadec-2-enoyl-[acyl-carrier protein] => NADP+ + Octadecanoyl-ACP (n-C18:0ACP) in the cytosol. Enoyl-[acyl-carrier-protein] reductase (NADPH) (n-C18:0) (EC 1.3.1.10), encoded by WP_091742120.1.
- Acyl carrier protein + ATP + Tetradecanoate (n-C14:0) => AMP + Myristoyl-ACP (n-C14:0ACP) + Diphosphate in the cytosol. Acyl-[acyl-carrier-protein] synthetase (n-C14:0) (EC 6.2.1.20), encoded by WP_091739584.1 or (WP_091739411.1 and WP_091739584.1).
- Acyl carrier protein + ATP + Tetradecenoate (n-C14:1) => AMP + Diphosphate + Cis-tetradec-7-enoyl-[acyl-carrier protein] (n-C14:1) in the cytosol. Acyl-[acyl-carrier-protein] synthetase  (n-C14:1) (EC 6.2.1.20), encoded by WP_091739584.1 or (WP_091739411.1 and WP_091739584.1).
- H+ + Malonyl-[acyl-carrier protein] + Cis-tetradec-7-enoyl-[acyl-carrier protein] (n-C14:1) => 3-oxo-cis-palm-9-eoyl-[acyl-carrier protein] + Acyl carrier protein + CO2 in the cytosol. 3-oxoacyl-[acyl-carrier-protein] synthase (n-C16:1) (EC 2.3.1.41), encoded by WP_091735793.1 or WP_091738814.1 or WP_091739414.1.
- 3-oxo-cis-palm-9-eoyl-[acyl-carrier protein] + H+ + NADPH => (R)-3-hydroxy-cis-palm-9-eoyl-[acyl-carrier protein] + NADP+ in the cytosol. 3-oxoacyl-[acyl-carrier-protein] reductase (n-C16:1) (EC 1.1.1.100), encoded by WP_091735944.1 or WP_091737624.1 or WP_091739408.1 or WP_091739456.1 or WP_091740796.1.
- (R)-3-hydroxy-cis-palm-9-eoyl-[acyl-carrier protein] => H2O + Trans-3-cis-9-palmitoleoyl-[acyl-carrier protein] in the cytosol. 3-hydroxyacyl-[acyl-carrier-protein] dehydratase (n-C16:1) (EC 4.2.1.61), encoded by WP_091735796.1 or WP_091739660.1.
- H+ + NADH + Trans-3-cis-9-palmitoleoyl-[acyl-carrier protein] => Cis-hexadec-9-enoyl-[acyl-carrier protein] (n-C16:1) + NAD+ in the cytosol. Enoyl-[acyl-carrier-protein] reductase (NADH) (n-C16:1) (EC 1.3.1.9), encoded by WP_091742120.1.
- H+ + Cis-hexadec-9-enoyl-[acyl-carrier protein] (n-C16:1) + Malonyl-[acyl-carrier protein] => 3-oxo-cis-vacc-11-enoyl-[acyl-carrier protein] + Acyl carrier protein + CO2 in the cytosol. 3-oxoacyl-[acyl-carrier-protein] synthase (n-C18:1) (EC 2.3.1.179), encoded by WP_091735793.1 or WP_091738814.1 or WP_091739414.1.
- 3-oxo-cis-vacc-11-enoyl-[acyl-carrier protein] + H+ + NADPH => (R)-3-hydroxy-cis-vacc-11-enoyl-[acyl-carrier protein] + NADP+ in the cytosol. 3-oxoacyl-[acyl-carrier-protein] reductase (n-C18:1) (EC 1.1.1.100), encoded by WP_091735944.1 or WP_091737624.1 or WP_091739408.1 or WP_091739456.1 or WP_091740796.1.
- (R)-3-hydroxy-cis-vacc-11-enoyl-[acyl-carrier protein] => H2O + Trans-3-cis-11-vacceoyl-[acyl-carrier protein] in the cytosol. 3-hydroxyacyl-[acyl-carrier-protein] dehydratase (n-C18:1) (EC 4.2.1.61), encoded by WP_091735796.1 or WP_091739660.1.
- H+ + NADH + Trans-3-cis-11-vacceoyl-[acyl-carrier protein] => NAD+ + Cis-octadec-11-enoyl-[acyl-carrier protein] (n-C18:1) in the cytosol. Enoyl-[acyl-carrier-protein] reductase (NADH) (n-C18:1) (EC 1.3.1.9), encoded by WP_091742120.1.
- H+ + NADPH + Trans-3-cis-11-vacceoyl-[acyl-carrier protein] => NADP+ + Cis-octadec-11-enoyl-[acyl-carrier protein] (n-C18:1) in the cytosol. Enoyl-[acyl-carrier-protein] reductase (NADPH) (n-C18:1) (EC 1.3.1.10), encoded by WP_091742120.1.
- Acyl carrier protein + ATP + Hexadecanoate (n-C16:0) => AMP + Palmitoyl-ACP (n-C16:0ACP) + Diphosphate in the cytosol. Acyl-[acyl-carrier-protein] synthetase  (n-C16:0) (EC 6.2.1.20), encoded by WP_091739584.1 or (WP_091739411.1 and WP_091739584.1).
- Acyl carrier protein + ATP + Hexadecenoate (n-C16:1) => AMP + Cis-hexadec-9-enoyl-[acyl-carrier protein] (n-C16:1) + Diphosphate in the cytosol. Acyl-[acyl-carrier-protein] synthetase  (n-C16:1), encoded by WP_091739584.1 or (WP_091739411.1 and WP_091739584.1).
- Acyl carrier protein + ATP + Octadecenoate (n-C18:1) => AMP + Cis-octadec-11-enoyl-[acyl-carrier protein] (n-C18:1) + Diphosphate in the cytosol. Acyl-[acyl-carrier-protein] synthetase  (n-C18:1), encoded by WP_091739584.1 or (WP_091739411.1 and WP_091739584.1).
- Acyl carrier protein + ATP + Octadecanoate (n-C18:0) => AMP + Octadecanoyl-ACP (n-C18:0ACP) + Diphosphate in the cytosol. Acyl-[acyl-carrier-protein] synthetase  (n-C18:0) (EC 6.2.1.20), encoded by WP_091739411.1 and WP_091739584.1.
- Acyl carrier protein + ATP + Dodecanoate (n-C12:0) => AMP + Dodecanoyl-ACP (n-C12:0ACP) + Diphosphate in the cytosol. Acyl-[acyl-carrier-protein] synthetase  (n-C12:0) (EC 6.2.1.), encoded by WP_091739411.1 and WP_091739584.1.
- Acyl carrier protein + ATP + Decanoate (n-C10:0) => AMP + Decanoyl-ACP (n-C10:0ACP) + Diphosphate in the cytosol. Acyl-[acyl-carrier-protein] synthetase  (n-C10:0) (EC 6.2.1.20), encoded by WP_091739411.1 and WP_091739584.1.
- Acyl carrier protein + ATP + Octanoate (n-C8:0) => AMP + Octanoyl-ACP (n-C8:0ACP) + Diphosphate in the cytosol. Acyl-[acyl-carrier-protein] synthetase  (n-C8:0) (EC 6.2.1.), encoded by WP_091739411.1 and WP_091739584.1.
- H+ + NADPH + Trans-3-cis-9-palmitoleoyl-[acyl-carrier protein] => Cis-hexadec-9-enoyl-[acyl-carrier protein] (n-C16:1) + NADP+ in the cytosol. Enoyl-[acyl-carrier-protein] reductase (NADPH) (n-C16:1) (EC 1.3.1.10), encoded by WP_091742120.1.
- H+ + NADPH + Trans-Hexadec-2-enoyl-[acyl-carrier protein] => NADP+ + Palmitoyl-ACP (n-C16:0ACP) in the cytosol. Enoyl-[acyl-carrier-protein] reductase (NADPH) (n-C16:0) (EC 1.3.1.10), encoded by WP_091742120.1.
- H+ + NADPH + Trans-Tetradec-2-enoyl-[acyl-carrier protein] => Myristoyl-ACP (n-C14:0ACP) + NADP+ in the cytosol. Enoyl-[acyl-carrier-protein] reductase (NADPH) (n-C14:0) (EC 2.3.1.86), encoded by WP_091742120.1.
- H+ + NADPH + Trans-Dodec-2-enoyl-[acyl-carrier protein] => Dodecanoyl-ACP (n-C12:0ACP) + NADP+ in the cytosol. Enoyl-[acyl-carrier-protein] reductase (NADPH) (n-C12:0) (EC 2.3.1.86), encoded by WP_091742120.1.
- H+ + NADPH + Trans-Dec-2-enoyl-[acyl-carrier protein] => Decanoyl-ACP (n-C10:0ACP) + NADP+ in the cytosol. Enoyl-[acyl-carrier-protein] reductase (NADPH) (n-C10:0) (EC 2.3.1.86), encoded by WP_091742120.1.
- Trans-Dec-2-enoyl-[acyl-carrier protein] <=> Cis-dec-3-enoyl-[acyl-carrier protein] (n-C10:1) in the cytosol. Trans-2-decenoyl-ACP isomerase, encoded by WP_091735796.1 or WP_091739660.1.
- Cis-dec-3-enoyl-[acyl-carrier protein] (n-C10:1) + H+ + Malonyl-[acyl-carrier protein] => 3-oxo-cis-dodec-5-enoyl-[acyl-carrier protein] + Acyl carrier protein + CO2 in the cytosol. 3-oxoacyl-[acyl-carrier-protein] synthase (n-C12:1) (EC 2.3.1.41), encoded by WP_091735793.1 or WP_091738814.1 or WP_091739414.1.
- 3-oxo-cis-dodec-5-enoyl-[acyl-carrier protein] + H+ + NADPH => (R)-3-hydroxy-cis-dodec-5-enoyl-[acyl-carrier protein] + NADP+ in the cytosol. 3-oxoacyl-[acyl-carrier-protein] reductase (n-C12:1) (EC 1.1.1.100), encoded by WP_091735944.1 or WP_091737624.1 or WP_091739408.1 or WP_091739456.1 or WP_091740796.1.
- (R)-3-hydroxy-cis-dodec-5-enoyl-[acyl-carrier protein] => H2O + Trans-3-cis-5-dodecenoyl-[acyl-carrier protein] in the cytosol. 3-hydroxyacyl-[acyl-carrier-protein] dehydratase (n-C12:1) (EC 4.2.1.61), encoded by WP_091735796.1 or WP_091739660.1.
- H+ + NADH + Trans-3-cis-5-dodecenoyl-[acyl-carrier protein] => Cis-dodec-5-enoyl-[acyl-carrier protein] (n-C12:1) + NAD+ in the cytosol. Enoyl-[acyl-carrier-protein] reductase (NADH) (n-C12:1) (EC 1.3.1.9), encoded by WP_091742120.1.
- Cis-dodec-5-enoyl-[acyl-carrier protein] (n-C12:1) + H+ + Malonyl-[acyl-carrier protein] => 3-oxo-cis-myristol-7-eoyl-[acyl-carrier protein] + Acyl carrier protein + CO2 in the cytosol. 3-oxoacyl-[acyl-carrier-protein] synthase (n-C14:1) (EC 2.3.1.41), encoded by WP_091735793.1 or WP_091738814.1 or WP_091739414.1.
- 3-oxo-cis-myristol-7-eoyl-[acyl-carrier protein] + H+ + NADPH => (R)-3-hydroxy-cis-myristol-7-eoyl-[acyl-carrier protein] + NADP+ in the cytosol. 3-oxoacyl-[acyl-carrier-protein] reductase (n-C14:1) (EC 1.1.1.100), encoded by WP_091735944.1 or WP_091737624.1 or WP_091739408.1 or WP_091739456.1 or WP_091740796.1.
- (R)-3-hydroxy-cis-myristol-7-eoyl-[acyl-carrier protein] => H2O + Trans-3-cis-7-myristoleoyl-[acyl-carrier protein] in the cytosol. 3-hydroxyacyl-[acyl-carrier-protein] dehydratase (n-C14:1) (EC 4.2.1.61), encoded by WP_091735796.1 or WP_091739660.1.
- H+ + NADH + Trans-3-cis-7-myristoleoyl-[acyl-carrier protein] => NAD+ + Cis-tetradec-7-enoyl-[acyl-carrier protein] (n-C14:1) in the cytosol. Enoyl-[acyl-carrier-protein] reductase (NADH) (n-C14:1) (EC 1.3.1.9), encoded by WP_091742120.1.
- H+ + NADPH + Trans-3-cis-7-myristoleoyl-[acyl-carrier protein] => NADP+ + Cis-tetradec-7-enoyl-[acyl-carrier protein] (n-C14:1) in the cytosol. Enoyl-[acyl-carrier-protein] reductase (NADPH) (n-C14:1) (EC 1.3.1.10), encoded by WP_091742120.1.
- H+ + NADPH + Trans-3-cis-5-dodecenoyl-[acyl-carrier protein] => Cis-dodec-5-enoyl-[acyl-carrier protein] (n-C12:1) + NADP+ in the cytosol. Enoyl-[acyl-carrier-protein] reductase (NADPH) (n-C12:1) (EC 1.3.1.10), encoded by WP_091742120.1.
- H+ + NADPH + Trans-Oct-2-enoyl-[acyl-carrier protein] => NADP+ + Octanoyl-ACP (n-C8:0ACP) in the cytosol. Enoyl-[acyl-carrier-protein] reductase (NADPH) (n-C8:0) (EC 2.3.1.86), encoded by WP_091742120.1.
- H+ + NADPH + Trans-Hex-2-enoyl-[acyl-carrier protein] => Hexanoyl-ACP (n-C6:0ACP) + NADP+ in the cytosol. Enoyl-[acyl-carrier-protein] reductase (NADPH) (n-C6:0) (EC 2.3.1.86), encoded by WP_091742120.1.
- But-2-enoyl-[acyl-carrier protein] + H+ + NADPH => Butyryl-ACP (n-C4:0ACP) + NADP+ in the cytosol. Enoyl-[acyl-carrier-protein] reductase (NADPH) (n-C4:0) (EC 2.3.1.86), encoded by WP_091742120.1.
- 2 D-Alanine + ATP <=> ADP + D-Alanyl-D-alanine + H+ + Phosphate in the cytosol. D-alanine-D-alanine ligase (reversible) (EC 6.3.2.4), encoded by WP_091740517.1.
- D-Alanyl-D-alanine + ATP + UDP-N-acetylmuramoyl-L-alanyl-D-gamma-glutamyl-meso-2,6-diaminopimelate => ADP + H+ + Phosphate + UDP-N-acetylmuramoyl-L-alanyl-D-glutamyl-meso-2,6-diaminopimeloyl-D-alanyl-D-alanine in the cytosol. UDP-N-acetylmuramoyl-L-alanyl-D-glutamyl-meso-2,6-diaminopimeloyl-D-alanyl-D-alanine synthetase (EC 6.3.2.10), encoded by WP_091740541.1.
- Undecaprenyl phosphate + UDP-N-acetylmuramoyl-L-alanyl-D-glutamyl-meso-2,6-diaminopimeloyl-D-alanyl-D-alanine => Undecaprenyl-diphospho-N-acetylmuramoyl-L-alanyl-D-glutamyl-meso-2,6-diaminopimeloyl-D-alanyl-D-alanine + UMP in the cytosol. Phospho-N-acetylmuramoyl-pentapeptide-transferase (meso-2,6-diaminopimelate) (EC 2.7.8.13), encoded by WP_091736076.1 or WP_091740538.1.
- UDP-N-acetyl-D-glucosamine + Undecaprenyl-diphospho-N-acetylmuramoyl-L-alanyl-D-glutamyl-meso-2,6-diaminopimeloyl-D-alanyl-D-alanine => H+ + Undecaprenyl-diphospho-N-acetylmuramoyl-(N-acetylglucosamine)-L-ala-D-glu-meso-2,6-diaminopimeloyl-D-ala-D-ala + UDP in the cytosol. UDP-N-acetylglucosamine-N-acetylmuramyl-(pentapeptide)pyrophosphoryl-undecaprenol N-acetylglucosamine transferase (EC 2.4.1.227), encoded by WP_091740529.1.
- ATP [cytosol] + CoA [cytosol] + Decanoate (n-C10:0) [periplasm] + H+ [periplasm] => AMP [cytosol] + Decanoyl-CoA (n-C10:0CoA) [cytosol] + H+ [cytosol] + Diphosphate [cytosol]. Fatty-acid-CoA ligase (decanoate transport via vectoral Co-A coupling), encoded by WP_091741979.1 or WP_091743241.1.
- Decanoyl-CoA (n-C10:0CoA) + H2O => CoA + Decanoate (n-C10:0) + H+ in the cytosol. Fatty-acid-CoA thioesterase (decanoate) (EC 3.1.2.2), encoded by WP_091735604.1.
- ATP [cytosol] + CoA [cytosol] + Dodecanoate (n-C12:0) [periplasm] + H+ [periplasm] => AMP [cytosol] + Dodecanoyl-CoA (n-C12:0CoA) [cytosol] + H+ [cytosol] + Diphosphate [cytosol]. Fatty-acid-CoA ligase (dodecanoate transport via vectoral Co-A coupling), encoded by WP_091741979.1 or WP_091743241.1.
- Dodecanoyl-CoA (n-C12:0CoA) + H2O => CoA + Dodecanoate (n-C12:0) + H+ in the cytosol. Fatty-acid-CoA thioesterase (dodecanoate) (EC 3.1.2.2), encoded by WP_091735604.1.
- ATP [cytosol] + CoA [cytosol] + H+ [periplasm] + Tetradecanoate (n-C14:0) [periplasm] => AMP [cytosol] + H+ [cytosol] + Diphosphate [cytosol] + Tetradecanoyl-CoA (n-C14:0CoA) [cytosol]. Fatty-acid-CoA ligase (tetradecanoate transport via vectoral Co-A coupling), encoded by WP_091741979.1 or WP_091743241.1.
- H2O + Tetradecanoyl-CoA (n-C14:0CoA) => CoA + H+ + Tetradecanoate (n-C14:0) in the cytosol. Fatty-acid-CoA thioesterase (tetradecanoate) (EC 3.1.2.2), encoded by WP_091735604.1.
- ATP [cytosol] + CoA [cytosol] + H+ [periplasm] + Tetradecenoate (n-C14:1) [periplasm] => AMP [cytosol] + H+ [cytosol] + Diphosphate [cytosol] + Tetradecenoyl-CoA (n-C14:1CoA) [cytosol]. Fatty-acid-CoA ligase (tetradecenoate transport via vectoral Co-A coupling), encoded by WP_091741979.1 or WP_091743241.1.
- H2O + Tetradecenoyl-CoA (n-C14:1CoA) => CoA + H+ + Tetradecenoate (n-C14:1) in the cytosol. Fatty-acid-CoA thioesterase (tetradecenoate), encoded by WP_091735604.1.
- ATP [cytosol] + CoA [cytosol] + H+ [periplasm] + Hexadecanoate (n-C16:0) [periplasm] => AMP [cytosol] + H+ [cytosol] + Palmitoyl-CoA (n-C16:0CoA) [cytosol] + Diphosphate [cytosol]. Fatty-acid-CoA ligase (hexadecanoate transport via vectoral Co-A coupling), encoded by WP_091741979.1 or WP_091743241.1.
- H2O + Palmitoyl-CoA (n-C16:0CoA) => CoA + H+ + Hexadecanoate (n-C16:0) in the cytosol. Fatty-acid-CoA thioesterase (hexadecanoate) (EC 3.1.2.22), encoded by WP_091735604.1.
- ATP [cytosol] + CoA [cytosol] + H+ [periplasm] + Hexadecenoate (n-C16:1) [periplasm] => AMP [cytosol] + H+ [cytosol] + Hexadecenoyl-CoA (n-C16:1CoA) [cytosol] + Diphosphate [cytosol]. Fatty-acid-CoA ligase (hexadecenoate transport via vectoral Co-A coupling), encoded by WP_091741979.1 or WP_091743241.1.
- H2O + Hexadecenoyl-CoA (n-C16:1CoA) => CoA + H+ + Hexadecenoate (n-C16:1) in the cytosol. Fatty-acid-CoA thioesterase (hexadecenoate), encoded by WP_091735604.1.
- ATP [cytosol] + CoA [cytosol] + H+ [periplasm] + Octadecanoate (n-C18:0) [periplasm] => AMP [cytosol] + H+ [cytosol] + Diphosphate [cytosol] + Stearoyl-CoA (n-C18:0CoA) [cytosol]. Fatty-acid-CoA ligase (octadecanoate transport via vectoral Co-A coupling), encoded by WP_091741979.1 or WP_091743241.1.
- H2O + Stearoyl-CoA (n-C18:0CoA) => CoA + H+ + Octadecanoate (n-C18:0) in the cytosol. Fatty-acid-CoA thioesterase (octadecanoate) (EC 3.1.2.2), encoded by WP_091735604.1.
- ATP [cytosol] + CoA [cytosol] + H+ [periplasm] + Octadecenoate (n-C18:1) [periplasm] => AMP [cytosol] + H+ [cytosol] + Octadecenoyl-CoA (n-C18:1CoA) [cytosol] + Diphosphate [cytosol]. Fatty-acid-CoA ligase (octadecenoate transport via vectoral Co-A coupling), encoded by WP_091741979.1 or WP_091743241.1.
- H2O + Octadecenoyl-CoA (n-C18:1CoA) => CoA + H+ + Octadecenoate (n-C18:1) in the cytosol. Fatty-acid-CoA thioesterase (octadecenoate), encoded by WP_091735604.1.
- ATP [cytosol] + CoA [cytosol] + H+ [periplasm] + Hexanoate (n-C6:0) [periplasm] => AMP [cytosol] + H+ [cytosol] + Hexanoyl-CoA (n-C6:0CoA) [cytosol] + Diphosphate [cytosol]. Fatty-acid-CoA ligase (hexanoate transport via vectoral Co-A coupling), encoded by WP_091741979.1 or WP_091743241.1.
- H2O + Hexanoyl-CoA (n-C6:0CoA) => CoA + H+ + Hexanoate (n-C6:0) in the cytosol. Fatty-acid-CoA thioesterase (hexanoate), encoded by WP_091735604.1.
- ATP [cytosol] + CoA [cytosol] + H+ [periplasm] + Octanoate (n-C8:0) [periplasm] => AMP [cytosol] + H+ [cytosol] + Octanoyl-CoA (n-C8:0CoA) [cytosol] + Diphosphate [cytosol]. Fatty-acid-CoA ligase (octanoate transport via vectoral Co-A coupling), encoded by WP_091741979.1 or WP_091743241.1.
- H2O + Octanoyl-CoA (n-C8:0CoA) => CoA + H+ + Octanoate (n-C8:0) in the cytosol. Fatty-acid-CoA thioesterase (octanoate), encoded by WP_091735604.1.
- Acetyl-CoA + D-Glucosamine 1-phosphate => N-Acetyl-D-glucosamine 1-phosphate + CoA + H+ in the cytosol. Glucosamine-1-phosphate N-acetyltransferase (EC 2.3.1.157), encoded by WP_091735082.1 or WP_091742810.1.
- N-Acetyl-D-glucosamine 1-phosphate + H+ + UTP => Diphosphate + UDP-N-acetyl-D-glucosamine in the cytosol. UDP-N-acetylglucosamine diphosphorylase (EC 2.7.7.23), encoded by WP_091735082.1 or WP_091742810.1.
- Phosphoenolpyruvate + UDP-N-acetyl-D-glucosamine => Phosphate + UDP-N-acetyl-3-O-(1-carboxyvinyl)-D-glucosamine in the cytosol. UDP-N-acetylglucosamine 1-carboxyvinyltransferase (EC 2.5.1.7), encoded by WP_091742915.1.
- H+ + NADPH + UDP-N-acetyl-3-O-(1-carboxyvinyl)-D-glucosamine => NADP+ + UDP-N-acetylmuramate in the cytosol. UDP-N-acetylenolpyruvoylglucosamine reductase (EC 1.3.1.98), encoded by WP_091740520.1.
- L-Alanine + ATP + UDP-N-acetylmuramate => ADP + H+ + Phosphate + UDP-N-acetylmuramoyl-L-alanine in the cytosol. UDP-N-acetylmuramoyl-L-alanine synthetase (EC 6.3.2.8), encoded by WP_091740523.1.
- ATP + D-Glutamate + UDP-N-acetylmuramoyl-L-alanine => ADP + H+ + Phosphate + UDP-N-acetylmuramoyl-L-alanyl-D-glutamate in the cytosol. UDP-N-acetylmuramoyl-L-alanyl-D-glutamate synthetase (EC 6.3.2.9), encoded by WP_091740535.1.
- Meso-2,6-Diaminoheptanedioate + ATP + UDP-N-acetylmuramoyl-L-alanyl-D-glutamate => ADP + H+ + Phosphate + UDP-N-acetylmuramoyl-L-alanyl-D-gamma-glutamyl-meso-2,6-diaminopimelate in the cytosol. UDP-N-acetylmuramoyl-L-alanyl-D-glutamyl-meso-2,6-diaminopimelate synthetase (EC 6.3.2.13), encoded by WP_091740544.1.
- CTP + D-Glucose 1-phosphate + H+ <=> Diphosphate + CDP-glucose in the cytosol. Alpha-D-glucose cytidylyltransferase (EC 2.7.7.33), no gene assigned.
- CDP-glucose => H2O + CDP-4-dehydro-6-deoxy-D-glucose in the cytosol. CDP glucose 4 6 dehydratase (EC 4.2.1.45), no gene assigned.
- H+ + NADH + CDP-4-dehydro-6-deoxy-D-glucose => H2O + NAD+ + CDP-4-dehydro-3-6-dideoxy-D-glucose in the cytosol. CDP 4 dehydro 6 deoxyglucose reductase, no gene assigned.
- H+ + NADH + CDP-4-dehydro-3-6-dideoxy-D-glucose => NAD+ + CDP-abequose in the cytosol. CDP abequose synthase, no gene assigned.
- CDP-abequose + Undecaprenyl diphosphate galactose-rhamnose-mannose => CDP + H+ + Undecaprenyl diphosphate galactose-rhamnose-mannose-abequose in the cytosol. Abequosyl transferase, no gene assigned.
- Acetyl-CoA + Undecaprenyl diphosphate galactose-rhamnose-mannose-abequose => CoA + Undecaprenyl diphosphate galactose-rhamnose-mannose-abequose-acetyl in the cytosol. O-antigen Acetyl-Transferase, no gene assigned.
- DTTP + D-Glucose 1-phosphate + H+ => DTDPglucose + Diphosphate in the cytosol. Glucose-1-phosphate thymidylyltransferase (EC 2.7.7.24), encoded by WP_091735282.1.
- DTDPglucose => DTDP-4-dehydro-6-deoxy-D-glucose + H2O in the cytosol. DTDPglucose 4,6-dehydratase (EC 4.2.1.46), encoded by WP_091735178.1 or WP_091735287.1.
- DTDP-4-dehydro-6-deoxy-D-glucose => DTDP-4-dehydro-6-deoxy-L-mannose in the cytosol. DTDP-4-dehydrorhamnose 3,5-epimerase (EC 5.1.3.13), encoded by WP_091736471.1.
- DTDP-4-dehydro-6-deoxy-L-mannose + H+ + NADPH => DTDP-L-rhamnose + NADP+ in the cytosol. DTDP-4-dehydrorhamnose reductase (EC 1.1.1.133), encoded by WP_091735285.1.
- DTDP-L-rhamnose + Undecaprenyl diphosphate galactose => DTDP + H+ + Undecaprenyl diphosphate galactose-rhamnose in the cytosol. Rhamnosyl transferase, no gene assigned.
- GDP-D-mannose + Undecaprenyl diphosphate galactose-rhamnose => GDP + H+ + Undecaprenyl diphosphate galactose-rhamnose-mannose in the cytosol. Mannosyl transferase, no gene assigned.
- D-Glucose 1-phosphate + H+ + UTP => Diphosphate + UDPglucose in the cytosol. UTP-glucose-1-phosphate uridylyltransferase (irreversible) (EC 2.7.7.9), encoded by WP_091737910.1.
- H2O + 2 NAD+ + UDPglucose => 3 H+ + 2 NADH + UDP-D-glucuronate in the cytosol. UDPglucose 6-dehydrogenase (EC 1.1.1.22), encoded by WP_091737956.1.
- D-Fructose 6-phosphate + L-Glutamine => D-Glucosamine 6-phosphate + L-Glutamate in the cytosol. Glutamine-fructose-6-phosphate transaminase (EC 2.6.1.16), encoded by WP_091737916.1.
- D-Glucosamine 1-phosphate <=> D-Glucosamine 6-phosphate in the cytosol. Phosphoglucosamine mutase (EC 5.4.2.10), encoded by WP_091737919.1.
- D-Glutamate <=> L-Glutamate in the cytosol. Glutamate racemase (EC 5.1.1.3), encoded by WP_091735589.1.
- GDP + H+ + D-Mannose 1-phosphate => GDP-D-mannose + Phosphate in the cytosol. Mannose-1-phosphate guanylyltransferase (GDP) (EC 2.7.7.22), encoded by WP_091736862.1 or WP_091743049.1.
- H2O + Two disacharide linked murein units, pentapeptide crosslinked tetrapeptide (A2pm->D-ala) (middle of chain) => D-Alanine + Two disacharide linked murein units, tetrapeptide corsslinked tetrapeptide (A2pm->D-ala) (middle of chain) in the extracellular space. Murein D,D-carboxypeptidase (murein5px4p) (periplasm) (EC 3.4.16.4), encoded by WP_091739166.1.
- H2O + Three disacharide linked murein units (pentapeptide crosslinked tetrapeptide (A2pm->D-ala) tetrapeptide corsslinked tetrapeptide (A2pm->D-ala)) (middle of chain) => D-Alanine + Three disacharide linked murein units (tetrapeptide crosslinked tetrapeptide (A2pm->D-ala) & tetrapeptide corsslinked tetrapeptide (A2pm->D-ala)) (middle of chain) in the extracellular space. Murein D,D-carboxypeptidase (murein5px4px4p) (periplasm) (EC 3.4.16.4), encoded by WP_091739166.1.
- H2O + Two linked disacharide pentapeptide murein units (uncrosslinked, middle of chain) => D-Alanine + Two linked disacharide pentapeptide and tetrapeptide murein units (uncrosslinked, middle of chain) in the extracellular space. Murein D,D-carboxypeptidase (murein5p5p) (periplasm) (EC 3.4.16.4), encoded by WP_091739166.1.
- H2O + Two linked disacharide pentapeptide and tetrapeptide murein units (uncrosslinked, middle of chain) => D-Alanine + Two linked disacharide tetrapeptide murein units (uncrosslinked, middle of chain) in the extracellular space. Murein D,D-carboxypeptidase (murein5p4p) (periplasm) (EC 3.4.16.4), encoded by WP_091739166.1.
- H2O + Two linked disacharide pentapeptide and tripeptide murein units (uncrosslinked, middle of chain) => D-Alanine + Two linked disacharide tetrapeptide and tripeptide murein units (uncrosslinked, middle of chain) in the extracellular space. Murein D,D-carboxypeptidase (murein5p3p) (periplasm) (EC 3.4.16.4), encoded by WP_091739166.1.
- H2O + 1D-myo-Inositol 1-phosphate => Myo-Inositol + Phosphate in the cytosol. Myo-inositol 1-phosphatase (EC 3.1.3.25), encoded by WP_091736429.1 or WP_091742269.1 or WP_091743177.1.
- H2O + Undecaprenyl diphosphate => H+ + Phosphate + Undecaprenyl phosphate in the cytosol. Undecaprenyl-diphosphatase, encoded by WP_091740429.1 or WP_091742208.1.
- 2 H+ + Undecaprenyl phosphate + UDPgalactose => UMP + Undecaprenyl diphosphate galactose in the cytosol. Undecaprenol-phosphate galactosephosphotransferase, no gene assigned.
- Undecaprenyl phosphate + Uridine 5''-diphospho-{beta}-4-deoxy-4-amino-L-arabinose => Undecaprenyl phosphate-4-amino-4-deoxy-L-arabinose + UDP in the cytosol. Undecaprenyl phosphate 4-amino-4-deoxy L-arabinose synthase, no gene assigned.

Subsystem: Cell Envelope Biosynthesis